Organism: Trifolium medium. Proteins placed by automatic annotation (unreviewed entries).

Other members. Genes: A0A392PX18

Pathway: isopentenyl diphosphate biosynthesis via DXP pathway (isoprenoid biosynthesis) in Trifolium medium.
